Organism: Paraburkholderia antibiotica. Proteins placed by automatic annotation (unreviewed entries).

Sub-pathway: S-adenosyl-L-methionine from L-methionine
Step 1 of 1: methionine adenosyltransferase (EC 2.5.1.6). Genes: metK (HHL14_21560, A0A7X9X8J9)
  L-methionine + ATP + H2O = S-adenosyl-L-methionine + phosphate + diphosphate [RHEA:21080]

Pathway: S-adenosyl-L-methionine biosynthesis (amino-acid biosynthesis) in Paraburkholderia antibiotica.
